# Biosynthesis of unsaturated fatty acids - Xylophilus rhododendri
KEGG pathway xyk01040
Organism: Xylophilus rhododendri (Prokaryotes > Bacteria > Betaproteobacteria > Xylophilus)
The steps and any description are KEGG's general ones. This genome's genes are matched to them by orthology.
Class: Metabolism > Lipid metabolism

## Reactions
- Palmitoyl-CoA => Hexadecanoic acid. Palmitoyl-CoA + H2O <=> CoA + Hexadecanoic acid (R01274, EC 3.1.2.2, 3.1.2.-). Catalysed by acyl-CoA thioesterase I: GT347_26290; acyl-CoA thioesterase: GT347_07805.
- Stearoyl-CoA => Oleoyl-CoA. Stearoyl-CoA + 2 Ferrocytochrome b5 + Oxygen + 2 H+ <=> Oleoyl-CoA + 2 Ferricytochrome b5 + 2 H2O (R02222, EC 1.14.19.1). Catalysed by stearoyl-CoA desaturase (Delta-9 desaturase): GT347_21190.
- Palmitoyl-CoA => Palmitoleoyl-CoA. Palmitoyl-CoA + 2 Ferrocytochrome b5 + Oxygen + 2 H+ <=> Palmitoleoyl-CoA + 2 Ferricytochrome b5 + 2 H2O (R12173, EC 1.14.19.1). Catalysed by stearoyl-CoA desaturase (Delta-9 desaturase): GT347_21190.
